A KEGG organism pathway
Organism: Francisella sp. MA067296 (Prokaryotes > Bacteria > other Gammaproteobacteria > Francisella)
Derived from the reference map by orthology, which does not show that the pathway is active here.

Reactions:
  L-Tyrosine <=> 3-(4-Hydroxyphenyl)pyruvate. L-Tyrosine + 2-Oxoglutarate <=> 3-(4-Hydroxyphenyl)pyruvate + L-Glutamate (R00734, EC 2.6.1.1). Catalysed by aspartate aminotransferase: BBG19_1091, BBG19_1382.
  Prephenate => 3-(4-Hydroxyphenyl)pyruvate. Prephenate + NAD+ <=> 3-(4-Hydroxyphenyl)pyruvate + CO2 + NADH + H+ (R01728, EC 1.3.1.12). Catalysed by chorismate mutase / prephenate dehydrogenase: BBG19_0020.

This pathway is Novobiocin biosynthesis - Francisella sp. MA067296.
KEGG pathway frm00401
Class: Metabolism > Biosynthesis of other secondary metabolites
